# Cytoskeleton organisation > microfilament network > actin polymerisation > Arp2/3 actin polymerization initiation complex > component ArpC4

Organism: Eragrostis curvula
Source: MapMan bin assignment (PLAZA 5.0)

Genes assigned to this bin (3):
- EJB05_03580
- EJB05_04332
- EJB05_04373

Identifier: 20.2.2.1.6
Parent bin: Cytoskeleton organisation > microfilament network > actin polymerisation > Arp2/3 actin polymerization initiation complex
